Propanoate degradation in Gordonia aichiensis NBRC 108223

Class: Organic acid metabolism. Proteins placed by automatic annotation (unreviewed entries).

Member: aconitate hydratase (EC 4.2.1.3); 2-methylisocitrate dehydratase (EC 4.2.1.99). Genes: acn (GOACH_05_02470, L7KKY7)
  citrate = D-threo-isocitrate [RHEA:10336]
  (2S,3R)-3-hydroxybutane-1,2,3-tricarboxylate = 2-methyl-cis-aconitate + H2O [RHEA:17941]
Member: methylisocitrate lyase (EC 4.1.3.30). Genes: prpB (GOACH_06_00880, L7KJC2)
  (2S,3R)-3-hydroxybutane-1,2,3-tricarboxylate = pyruvate + succinate [RHEA:16809]
Member: 2-methylisocitrate dehydratase (EC 4.2.1.99). Genes: leuC (GOACH_08_00820, L7KKB2)
  (2S,3R)-3-hydroxybutane-1,2,3-tricarboxylate = 2-methyl-cis-aconitate + H2O [RHEA:17941]
